Organism: Lipomyces starkeyi NRRL Y-11557. Proteins placed by automatic annotation (unreviewed entries).

Sub-pathway: nicotinate D-ribonucleotide from nicotinate
Step 1 of 1: nicotinate phosphoribosyltransferase (EC 6.3.4.21). Genes: LIPSTDRAFT_168 (A0A1E3QF61)
  5-phospho-alpha-D-ribose 1-diphosphate + nicotinate + ATP + H2O = nicotinate beta-D-ribonucleotide + ADP + phosphate + diphosphate [RHEA:36163]

Sub-pathway: quinolinate from L-kynurenine
Step 1 of 3: kynurenine 3-monooxygenase (EC 1.14.13.9). Genes: BNA4 (LIPSTDRAFT_209648, A0A1E3QCT4)
  L-kynurenine + NADPH + O2 + H(+) = 3-hydroxy-L-kynurenine + NADP(+) + H2O [RHEA:20545]
Step 2 of 3: kynureninase (EC 3.7.1.3). Genes: BNA5 (LIPSTDRAFT_68121, A0A1E3QCV6)
  L-kynurenine + H2O = anthranilate + L-alanine + H(+) [RHEA:16813]
  3-hydroxy-L-kynurenine + H2O = 3-hydroxyanthranilate + L-alanine + H(+) [RHEA:25143]
Step 3 of 3: 3-hydroxyanthranilate 3,4-dioxygenase (EC 1.13.11.6). Genes: BNA1 (LIPSTDRAFT_58737, A0A1E3PX31)
  3-hydroxyanthranilate + O2 = (2Z,4Z)-2-amino-3-carboxymuconate 6-semialdehyde [RHEA:17953]

Sub-pathway: nicotinate D-ribonucleotide from quinolinate
Step 1 of 1: nicotinate-nucleotide diphosphorylase (carboxylating) (EC 2.4.2.19). Genes: LIPSTDRAFT_258919 (A0A1E3QA89)
  nicotinate beta-D-ribonucleotide + CO2 + diphosphate = quinolinate + 5-phospho-alpha-D-ribose 1-diphosphate + 2 H(+) [RHEA:12733]

Sub-pathway: deamido-NAD(+) from nicotinate D-ribonucleotide
Step 1 of 1: nicotinate-nucleotide adenylyltransferase (EC 2.7.7.18); nicotinamide-nucleotide adenylyltransferase (EC 2.7.7.1). Genes: LIPSTDRAFT_53798 (A0A1E3Q5L7)
  nicotinate beta-D-ribonucleotide + ATP + H(+) = deamido-NAD(+) + diphosphate [RHEA:22860]
  beta-nicotinamide D-ribonucleotide + ATP + H(+) = diphosphate + NAD(+) [RHEA:21360]

Sub-pathway: NAD(+) from deamido-NAD(+) (L-Gln route)
Step 1 of 1: NAD(+) synthase (glutamine-hydrolyzing) (EC 6.3.5.1). Genes: LIPSTDRAFT_4472 (A0A1E3Q332)
  deamido-NAD(+) + L-glutamine + ATP + H2O = L-glutamate + AMP + diphosphate + NAD(+) + H(+) [RHEA:24384]

Pathway: NAD(+) biosynthesis (cofactor biosynthesis) in Lipomyces starkeyi NRRL Y-11557.
